MapMan bin: Protein modification > phosphorylation > TKL protein kinase superfamily > URK kinase families
Species: Brassica napus
Database: MapMan bin assignment (PLAZA 5.0)
Identifier: 18.4.1.29
Parent bin: Protein modification > phosphorylation > TKL protein kinase superfamily
Child terms with annotated genes: Protein modification > phosphorylation > TKL protein kinase superfamily > URK kinase families > protein kinase (URK-1) (4); Protein modification > phosphorylation > TKL protein kinase superfamily > URK kinase families > protein kinase (URK-3) (2)

Protein modification > phosphorylation > TKL protein kinase superfamily > URK kinase families > protein kinase (URK-1) (4):
A05p30300, A06p03740, C05p45850, C06p04410

Protein modification > phosphorylation > TKL protein kinase superfamily > URK kinase families > protein kinase (URK-3) (2):
C03p30710, A03p25770
